EMBL GEMs Phaeospirillum molischianum DSM 120: Purine and Pyrimidine Biosynthesis
Organism: Phaeospirillum molischianum DSM 120
21 reactions and 19 genes.
The model file names no subsystems; reactions are grouped by the subsystem or pathway that their identifiers have in BiGG, VMH, KEGG or MetaCyc, so a group may be only a fragment of its pathway.

1. Adenylosuccinate synthase, EC 6.3.4.4
   L-Aspartate + GTP + IMP -> N6-(1,2-Dicarboxyethyl)-AMP + GDP + 2 H+ + Phosphate  (cytosol)
   Genes: WP_002725694.1

2. Adenylsuccinate lyase, EC 4.3.2.2
   N6-(1,2-Dicarboxyethyl)-AMP <-> AMP + Fumarate  (cytosol)
   Genes: WP_002725139.1

3. Adenylosuccinate lyase, EC 4.3.2.2
   (S)-2-[5-Amino-1-(5-phospho-D-ribosyl)imidazole-4-carboxamido]succinate <-> 5-Amino-1-(5-Phospho-D-ribosyl)imidazole-4-carboxamide + Fumarate  (cytosol)
   Genes: WP_002725139.1

4. Phosphoribosylaminoimidazolecarboxamide formyltransferase, EC 2.1.2.3
   10-Formyltetrahydrofolate + 5-Amino-1-(5-Phospho-D-ribosyl)imidazole-4-carboxamide <-> 5-Formamido-1-(5-phospho-D-ribosyl)imidazole-4-carboxamide + 5,6,7,8-Tetrahydrofolate  (cytosol)
   Genes: WP_002728646.1

5. IMP cyclohydrolase, EC 3.5.4.10
   H2O + IMP <-> 5-Formamido-1-(5-phospho-D-ribosyl)imidazole-4-carboxamide  (cytosol)
   Genes: WP_002728646.1

6. Phosphoribosylglycinamide formyltransferase, EC 2.1.2.2
   10-Formyltetrahydrofolate + N1-(5-Phospho-D-ribosyl)glycinamide <-> N2-Formyl-N1-(5-phospho-D-ribosyl)glycinamide + H+ + 5,6,7,8-Tetrahydrofolate  (cytosol)
   Genes: WP_002728339.1

7. Phosphoribosylformylglycinamidine synthase, EC 6.3.5.3
   ATP + N2-Formyl-N1-(5-phospho-D-ribosyl)glycinamide + L-Glutamine + H2O -> ADP + 2-(Formamido)-N1-(5-phospho-D-ribosyl)acetamidine + L-Glutamate + H+ + Phosphate  (cytosol)
   Genes: WP_002729600.1

8. Phosphoribosylaminoimidazole synthase, EC 6.3.3.1
   ATP + 2-(Formamido)-N1-(5-phospho-D-ribosyl)acetamidine -> ADP + 5-amino-1-(5-phospho-D-ribosyl)imidazole + 2 H+ + Phosphate  (cytosol)
   Genes: WP_002725945.1

9. Aspartate carbamoyltransferase, EC 2.1.3.2
   L-Aspartate + Carbamoyl phosphate -> N-Carbamoyl-L-aspartate + H+ + Phosphate  (cytosol)
   Genes: WP_002729063.1

10. Dihydroorotase, EC 3.5.2.3
   (S)-Dihydroorotate + H2O <-> N-Carbamoyl-L-aspartate + H+  (cytosol)
   Genes: WP_002726835.1 or WP_002729061.1

11. CTP synthase (glutamine), EC 6.3.4.2
   ATP + L-Glutamine + H2O + UTP -> ADP + CTP + L-Glutamate + 2 H+ + Phosphate  (cytosol)
   Genes: WP_002729927.1

12. Dihydoorotic acid dehydrogenase  irreversible, EC 1.3.99.11
   (S)-Dihydroorotate + O2 -> Hydrogen peroxide + Orotate  (cytosol)

13. Orotate phosphoribosyltransferase, EC 2.4.2.10
   Orotidine 5'-phosphate + Diphosphate <-> Orotate + 5-Phospho-alpha-D-ribose 1-diphosphate  (cytosol)
   Genes: WP_002726492.1

14. Glutamine phosphoribosyldiphosphate amidotransferase, EC 2.4.2.14
   L-Glutamine + H2O + 5-Phospho-alpha-D-ribose 1-diphosphate -> L-Glutamate + Diphosphate + 5-Phospho-beta-D-ribosylamine  (cytosol)
   Genes: WP_002726365.1

15. Phosphoribosylglycinamide synthase, EC 6.3.4.13
   ATP + Glycine + 5-Phospho-beta-D-ribosylamine <-> ADP + N1-(5-Phospho-D-ribosyl)glycinamide + H+ + Phosphate  (cytosol)
   Genes: WP_002725945.1 or WP_002729420.1

16. GAR transformylase-T, EC 2.1.2.-
   ATP + Formate + N1-(5-Phospho-D-ribosyl)glycinamide -> ADP + N2-Formyl-N1-(5-phospho-D-ribosyl)glycinamide + H+ + Phosphate  (cytosol)
   Genes: WP_002726624.1

17. IMP dehydrogenase, EC 1.1.1.205
   H2O + IMP + Nicotinamide adenine dinucleotide -> H+ + Nicotinamide adenine dinucleotide - reduced + Xanthosine 5'-phosphate  (cytosol)
   Genes: WP_002729360.1

18. GMP synthase, EC 6.3.5.2
   ATP + Ammonium + Xanthosine 5'-phosphate -> AMP + GMP + 2 H+ + Diphosphate  (cytosol)
   Genes: WP_002727783.1 or WP_002730901.1

19. GMP synthase, EC 6.3.5.2
   ATP + L-Glutamine + H2O + Xanthosine 5'-phosphate -> AMP + L-Glutamate + GMP + 2 H+ + Diphosphate  (cytosol)
   Genes: WP_002727783.1 or WP_002730901.1

20. Orotidine-5'-phosphate decarboxylase, EC 4.1.1.23
   H+ + Orotidine 5'-phosphate -> CO2 + UMP  (cytosol)
   Genes: WP_002730317.1

21. Phosphoribosylaminoimidazolesuccinocarboxamide synthase, EC 6.3.2.6
   5-amino-1-(5-phospho-D-ribosyl)imidazole-4-carboxylate + L-Aspartate + ATP -> (S)-2-[5-Amino-1-(5-phospho-D-ribosyl)imidazole-4-carboxamido]succinate + ADP + H+ + Phosphate  (cytosol)
   Genes: WP_002726308.1